Organism: Legionella norrlandica. Proteins placed by automatic annotation (unreviewed entries).

Sub-pathway: glutaryl-CoA from L-lysine
Step 6 of 6: dihydrolipoyllysine-residue succinyltransferase (EC 2.3.1.61). Genes: EP47_01740 (A0A0A2SNQ3)
  N(6)-[(R)-dihydrolipoyl]-L-lysyl-[protein] + succinyl-CoA = N(6)-[(R)-S(8)-succinyldihydrolipoyl]-L-lysyl-[protein] + CoA [RHEA:15213]

Pathway: L-lysine degradation via saccharopine pathway (amino-acid degradation) in Legionella norrlandica.
